Biosynthesis of unsaturated fatty acids - Thiolapillus brandeum
KEGG pathway tbn01040
Organism: Thiolapillus brandeum (Prokaryotes > Bacteria > other Gammaproteobacteria > Thiolapillus)
The steps and any description are KEGG's general ones. This genome's genes are matched to them by orthology.
Class: Metabolism > Lipid metabolism

Reactions
  Palmitoyl-CoA => Hexadecanoic acid. Palmitoyl-CoA + H2O <=> CoA + Hexadecanoic acid (R01274, EC 3.1.2.2, 3.1.2.-). Catalysed by acyl-CoA thioesterase I: TBH_C0253.
  Stearoyl-CoA => Oleoyl-CoA. Stearoyl-CoA + 2 Ferrocytochrome b5 + Oxygen + 2 H+ <=> Oleoyl-CoA + 2 Ferricytochrome b5 + 2 H2O (R02222, EC 1.14.19.1). Catalysed by stearoyl-CoA desaturase (Delta-9 desaturase): TBH_C1090.
  Palmitoyl-CoA => Palmitoleoyl-CoA. Palmitoyl-CoA + 2 Ferrocytochrome b5 + Oxygen + 2 H+ <=> Palmitoleoyl-CoA + 2 Ferricytochrome b5 + 2 H2O (R12173, EC 1.14.19.1). Catalysed by stearoyl-CoA desaturase (Delta-9 desaturase): TBH_C1090.
